Organism: Ilyobacter polytropus DSM 2926. Proteins placed by automatic annotation (unreviewed entries).

Sub-pathway: spermidine from putrescine
Step 1 of 1: spermidine synthase (EC 2.5.1.16). Genes: speE (Ilyop_1204, E3H8K3)
  S-adenosyl 3-(methylsulfanyl)propylamine + putrescine = S-methyl-5'-thioadenosine + spermidine + H(+) [RHEA:12721]

Pathway: spermidine biosynthesis (amine and polyamine biosynthesis) in Ilyobacter polytropus DSM 2926.
